# Pentose phosphate pathway - Streptomyces alboniger
KEGG pathway salw00030
Organism: Streptomyces alboniger (Prokaryotes > Bacteria > Actinomycetota > Streptomyces)
Projected from a reference pathway through KEGG orthologs, so not all of it need apply to this organism.
Class: Metabolism > Carbohydrate metabolism

[Pentose phosphate pathway (Pentose phosphate cycle) (module M00004, complete in this genome)]
1. beta-D-Glucose 6-phosphate => D-Glucono-1,5-lactone 6-phosphate. beta-D-Glucose 6-phosphate + NADP+ <=> D-Glucono-1,5-lactone 6-phosphate + NADPH + H+ (R02736, EC 1.1.1.363, 1.1.1.49). Catalysed by glucose-6-phosphate 1-dehydrogenase: CP975_08215, CP975_26095. Alternatively: beta-D-Glucose 6-phosphate + NAD+ <=> D-Glucono-1,5-lactone 6-phosphate + NADH + H+ (R10907, EC 1.1.1.363). Catalysed by glucose-6-phosphate 1-dehydrogenase: CP975_08215, CP975_26095.
2. D-Glucono-1,5-lactone 6-phosphate => 6-Phospho-D-gluconate. D-Glucono-1,5-lactone 6-phosphate + H2O <=> 6-Phospho-D-gluconate (R02035, EC 3.1.1.31). Catalysed by 6-phosphogluconolactonase: pgl (CP975_08225); 6-phosphogluconolactonase: CP975_32890.
3. 6-Phospho-D-gluconate => D-Ribulose 5-phosphate. 6-Phospho-D-gluconate + NADP+ <=> D-Ribulose 5-phosphate + CO2 + NADPH + H+ (R01528, EC 1.1.1.44). Catalysed by 6-phosphogluconate dehydrogenase: gnd (CP975_17715), gnd (CP975_26110). Alternatively: 6-Phospho-D-gluconate + NAD+ <=> D-Ribulose 5-phosphate + CO2 + NADH + H+ (R10221, EC 1.1.1.343). Catalysed by 6-phosphogluconate dehydrogenase: gnd.
4. D-Ribulose 5-phosphate <=> D-Xylulose 5-phosphate (R01529, EC 5.1.3.1). Catalysed by ribulose-phosphate 3-epimerase: rpe (CP975_05445).
5. From the product of step 3: D-Ribulose 5-phosphate <=> D-Ribose 5-phosphate. D-Ribose 5-phosphate <=> D-Ribulose 5-phosphate (R01056, EC 5.3.1.6). Catalysed by ribose 5-phosphate isomerase B: CP975_11950.
6. D-Ribose 5-phosphate + D-Xylulose 5-phosphate <=> Sedoheptulose 7-phosphate + D-Glyceraldehyde 3-phosphate. Sedoheptulose 7-phosphate + D-Glyceraldehyde 3-phosphate <=> D-Ribose 5-phosphate + D-Xylulose 5-phosphate (R01641, EC 2.2.1.1). Catalysed by transketolase: CP975_08205, CP975_26085, CP975_30230, CP975_34105, CP975_34110.
7. Sedoheptulose 7-phosphate + D-Glyceraldehyde 3-phosphate <=> D-Erythrose 4-phosphate + D-Fructose 6-phosphate (R08575, EC 2.2.1.2). Catalysed by transaldolase: tal (CP975_08210), tal (CP975_26090).
8. D-Erythrose 4-phosphate + D-Xylulose 5-phosphate <=> D-Fructose 6-phosphate + D-Glyceraldehyde 3-phosphate. D-Fructose 6-phosphate + D-Glyceraldehyde 3-phosphate <=> D-Erythrose 4-phosphate + D-Xylulose 5-phosphate (R01067, EC 2.2.1.1). Catalysed by transketolase: CP975_08205, CP975_26085, CP975_30230, CP975_34105, CP975_34110.
9. D-Fructose 6-phosphate <=> alpha-D-Glucose 6-phosphate. alpha-D-Glucose 6-phosphate <=> D-Fructose 6-phosphate (R13199, EC 5.3.1.9). Catalysed by glucose-6-phosphate isomerase: CP975_08235, CP975_26105.
10. alpha-D-Glucose 6-phosphate <=> beta-D-Glucose 6-phosphate (R02739, EC 5.3.1.9). Catalysed by glucose-6-phosphate isomerase: CP975_08235, CP975_26105.

[Formaldehyde assimilation, ribulose monophosphate pathway (module M00345, partly present)]
1. D-Ribulose 5-phosphate + Formaldehyde <=> D-arabino-Hex-3-ulose 6-phosphate. Reaction R05338. No gene is listed for this step.
2. D-arabino-Hex-3-ulose 6-phosphate <=> D-Fructose 6-phosphate. Reaction R05339. No gene is listed for this step.
3. D-Fructose 6-phosphate => D-Fructose 1,6-bisphosphate. ATP + D-Fructose 6-phosphate <=> ADP + D-Fructose 1,6-bisphosphate (R00756, EC 2.7.1.11). Catalysed by ATP-dependent phosphofructokinase / diphosphate-dependent phosphofructokinase: CP975_01640, CP975_09315, CP975_24825.
4. D-Fructose 1,6-bisphosphate <=> D-Glyceraldehyde 3-phosphate. D-Fructose 1,6-bisphosphate <=> Glycerone phosphate + D-Glyceraldehyde 3-phosphate (R01068, EC 4.1.2.13). Catalysed by fructose-bisphosphate aldolase, class II: CP975_15895, CP975_18560.

[Further reactions]
2-Dehydro-3-deoxy-6-phospho-D-gluconate <=> D-Glyceraldehyde 3-phosphate + Pyruvate (R05605, EC 4.1.2.14). Catalysed by 2-dehydro-3-deoxyphosphogluconate aldolase / (4S)-4-hydroxy-2-oxoglutarate aldolase: eda (CP975_10290).
D-Ribose 5-phosphate <=> 5-Phospho-alpha-D-ribose 1-diphosphate. ATP + D-Ribose 5-phosphate <=> AMP + 5-Phospho-alpha-D-ribose 1-diphosphate (R01049, EC 2.7.6.1). Catalysed by ribose-phosphate pyrophosphokinase: CP975_14375.
2-Dehydro-3-deoxy-D-gluconate => 2-Dehydro-3-deoxy-6-phospho-D-gluconate. ATP + 2-Dehydro-3-deoxy-D-gluconate <=> ADP + 2-Dehydro-3-deoxy-6-phospho-D-gluconate (R01541, EC 2.7.1.45). Catalysed by 2-dehydro-3-deoxygluconokinase: CP975_22395.
D-Xylulose 5-phosphate => D-Glyceraldehyde 3-phosphate. D-Xylulose 5-phosphate + Orthophosphate <=> Acetyl phosphate + D-Glyceraldehyde 3-phosphate + H2O (R01621, EC 4.1.2.9). Catalysed by xylulose-5-phosphate/fructose-6-phosphate phosphoketolase: CP975_03930.
D-Fructose 6-phosphate <=> D-Fructose 1,6-bisphosphate. Diphosphate + D-Fructose 6-phosphate <=> Orthophosphate + D-Fructose 1,6-bisphosphate (R00764, EC 2.7.1.90). Catalysed by ATP-dependent phosphofructokinase / diphosphate-dependent phosphofructokinase: CP975_01640, CP975_09315, CP975_24825.
D-Fructose 1,6-bisphosphate => D-Fructose 6-phosphate. D-Fructose 1,6-bisphosphate + H2O <=> D-Fructose 6-phosphate + Orthophosphate (R00762, EC 3.1.3.11). Catalysed by fructose-1,6-bisphosphatase II: glpX (CP975_22605).
alpha-D-Glucose 6-phosphate <=> beta-D-Fructose 6-phosphate (R02740, EC 5.3.1.9). Catalysed by glucose-6-phosphate isomerase: CP975_08235, CP975_26105.
D-Gluconic acid => 6-Phospho-D-gluconate. ATP + D-Gluconic acid <=> ADP + 6-Phospho-D-gluconate (R01737, EC 2.7.1.12). Catalysed by gluconokinase: CP975_06695.
D-Glucono-1,5-lactone => D-Gluconic acid. D-Glucono-1,5-lactone + H2O <=> D-Gluconic acid (R01519, EC 3.1.1.17). Catalysed by gluconolactonase: CP975_31015.
D-Ribose <=> D-Ribose 5-phosphate. ATP + D-Ribose <=> ADP + D-Ribose 5-phosphate (R01051, EC 2.7.1.15). Catalysed by ribokinase: rbsK (CP975_08850), CP975_28270.
beta-D-Glucose <=> D-Glucono-1,5-lactone. beta-D-Glucose + NAD+ <=> D-Glucono-1,5-lactone + NADH + H+ (R01520, EC 1.1.1.47). Catalysed by glucose 1-dehydrogenase: CP975_19430.
beta-D-Glucose <=> D-Glucono-1,5-lactone. beta-D-Glucose + NADP+ <=> D-Glucono-1,5-lactone + NADPH + H+ (R01521, EC 1.1.1.47). Catalysed by glucose 1-dehydrogenase: CP975_19430.
2-Deoxy-D-ribose 5-phosphate <=> D-Glyceraldehyde 3-phosphate. 2-Deoxy-D-ribose 5-phosphate <=> D-Glyceraldehyde 3-phosphate + Acetaldehyde (R01066, EC 4.1.2.4). Catalysed by deoxyribose-phosphate aldolase: deoC (CP975_22025).
Deoxyribose <=> 2-Deoxy-D-ribose 5-phosphate. 2-Deoxy-D-ribose 5-phosphate + ADP <=> Deoxyribose + ATP (R02750, EC 2.7.1.15). Catalysed by ribokinase: rbsK, CP975_28270.

[Other genes on the map]
CP975_31690: theronine dehydrogenase [K22969; EC 1.1.1.47]

[Modules complete in this genome]
Pentose phosphate pathway (Pentose phosphate cycle) (M00004)
PRPP biosynthesis, ribose-5P => PRPP (M00005)
Pentose phosphate pathway, oxidative phase, glucose-6P => ribulose-5P (M00006)
Pentose phosphate pathway, non-oxidative phase, fructose-6P => ribose-5P (M00007)
